Acetyl-CoA biosynthesis in Catalinimonas alkaloidigena

Class: Metabolic intermediate biosynthesis. Proteins placed by automatic annotation (unreviewed entries).

Sub-pathway: acetyl-CoA from acetate
Step 1 of 2: acetate kinase (EC 2.7.2.1). Genes: ackA (SAMN05421823_111213, A0A1G9RN85)
  acetate + ATP = acetyl phosphate + ADP [RHEA:11352]
Step 2 of 2: phosphate acetyltransferase (EC 2.3.1.8). Genes: SAMN05421823_111212 (A0A1G9RN02)
  acetyl-CoA + phosphate = acetyl phosphate + CoA [RHEA:19521]
